Organism: Xenorhabdus bovienii str. kraussei Quebec. Proteins placed by automatic annotation (unreviewed entries).

Sub-pathway: GMP from guanine
Step 1 of 1: hypoxanthine phosphoribosyltransferase (EC 2.4.2.8); xanthine phosphoribosyltransferase (EC 2.4.2.22). Genes: gpt (XBKQ1_2380033, A0A077PFR1)
  GMP + diphosphate = guanine + 5-phospho-alpha-D-ribose 1-diphosphate [RHEA:25424]
  IMP + diphosphate = hypoxanthine + 5-phospho-alpha-D-ribose 1-diphosphate [RHEA:17973]
  XMP + diphosphate = xanthine + 5-phospho-alpha-D-ribose 1-diphosphate [RHEA:10800]

Not placed at a step:
Member: inosine kinase (EC 2.7.1.73). Genes: gsk (XBKQ1_80005, A0A077PLE6)
  guanosine + ATP = GMP + ADP + H(+) [RHEA:27710]
  inosine + ATP = IMP + ADP + H(+) [RHEA:21140]

Pathway: GMP biosynthesis via salvage pathway (purine metabolism) in Xenorhabdus bovienii str. kraussei Quebec.
